Protein homeostasis > proteolysis > serine-type peptidase activities > chloroplast Clp-type protease complex > chaperone component ClpC
Avicennia marina, MapMan bin assignment (PLAZA 5.0)

Identifier: 19.4.2.9.4
Parent bin: Protein homeostasis > proteolysis > serine-type peptidase activities > chloroplast Clp-type protease complex

Genes assigned to this bin (3):
- MSTRG.4638
- MSTRG.9368
- MSTRG.22854
